Glycolysis in Pseudidiomarina piscicola

Class: Carbohydrate degradation. Proteins placed by automatic annotation (unreviewed entries).

Sub-pathway: D-glyceraldehyde 3-phosphate and glycerone phosphate from D-glucose
Step 2 of 4: glucose-6-phosphate isomerase (EC 5.3.1.9). Genes: pgi (PSI9734_01604, A0A6S6WNP2)
  alpha-D-glucose 6-phosphate = beta-D-fructose 6-phosphate [RHEA:11816]
Step 3 of 4: 6-phosphofructokinase (EC 2.7.1.11). Genes: pfkA (PSI9734_02176, A0A6S6WPU9)
  beta-D-fructose 6-phosphate + ATP = beta-D-fructose 1,6-bisphosphate + ADP + H(+) [RHEA:16109]
Step 4 of 4: fructose-bisphosphate aldolase (EC 4.1.2.13). Genes: fbaA (PSI9734_02002, A0A6S6WSC4)
  beta-D-fructose 1,6-bisphosphate = D-glyceraldehyde 3-phosphate + dihydroxyacetone phosphate [RHEA:14729]

Sub-pathway: D-glyceraldehyde 3-phosphate from glycerone phosphate
Step 1 of 1: triose-phosphate isomerase (EC 5.3.1.1). Genes: tpiA (PSI9734_00159, A0A6S6WKW1)
  D-glyceraldehyde 3-phosphate = dihydroxyacetone phosphate [RHEA:18585]

Sub-pathway: pyruvate from D-glyceraldehyde 3-phosphate
Step 2 of 5: phosphoglycerate kinase (EC 2.7.2.3). Genes: pgk (PSI9734_02003, A0A6S6WQH4)
  (2R)-3-phosphoglycerate + ATP = (2R)-3-phospho-glyceroyl phosphate + ADP [RHEA:14801]
Step 3 of 5: phosphoglycerate mutase (2,3-diphosphoglycerate-dependent) (EC 5.4.2.11); phosphoglycerate mutase (2,3-diphosphoglycerate-independent) (EC 5.4.2.12). Genes: gpmI (PSI9734_01116, A0A6S6WLR5)
  (2R)-2-phosphoglycerate = (2R)-3-phosphoglycerate [RHEA:15901]
Step 4 of 5: phosphopyruvate hydratase (EC 4.2.1.11). Genes: eno (PSI9734_00432, A0A6S6WK57)
  (2R)-2-phosphoglycerate = phosphoenolpyruvate + H2O [RHEA:10164]
Step 5 of 5: pyruvate kinase (EC 2.7.1.40). Genes: pykA (PSI9734_00555, A0A6S6WMN5)
  pyruvate + ATP = phosphoenolpyruvate + ADP + H(+) [RHEA:18157]
